Streptomycin biosynthesis in Serpentinimonas maccroryi
Subsystem of KBase model GCF_000828915.1, a genome-scale metabolic model of Serpentinimonas maccroryi. It holds 6 reactions and 8 genes.
The model file names no subsystems; reactions are grouped by the subsystem or pathway that their identifiers have in BiGG, VMH, KEGG or MetaCyc, so a group may be only a fragment of its pathway.

reaction | equation | compartment | EC | gene rule | PMID
rxn01675_c0: dTTP:alpha-D-glucose-1-phosphate thymidylyltransferase | Glucose-1-phosphate + TTP <=> PPi + dTDPglucose | cytosol | 2.7.7.24 | SMCB_RS09425 and SMCB_RS10370 | -
rxn01997_c0: dTDPglucose 4,6-hydro-lyase | dTDPglucose => H2O + dTDP-4-oxo-6-deoxy-D-glucose | cytosol | 4.2.1.46 | SMCB_RS06195 and SMCB_RS09435 | -
rxn02000_c0: dTDP-4-dehydro-6-deoxy-D-glucose 3,5-epimerase | dTDP-4-oxo-6-deoxy-D-glucose <=> dTDP-4-oxo-L-rhamnose | cytosol | 5.1.3.13 | SMCB_RS09420 | -
rxn02003_c0: dTDP-6-deoxy-L-mannose:NADP+ 4-oxidoreductase | NADP + dTDP-rhamnose <=> NADPH + H+ + dTDP-4-oxo-L-rhamnose | cytosol | 1.1.1.133 | SMCB_RS09430 | -
rxn00883_c0: 1D-myo-Inositol 3-phosphate phosphohydrolase | H2O + Inositol 3-phosphate => Phosphate + L-Inositol | cytosol | 3.1.3.25 | SMCB_RS01720 | -
rxn00216_c0: ATP:D-glucose 6-phosphotransferase | ATP + D-Glucose <=> ADP + H+ + D-glucose-6-phosphate | cytosol | 2.7.1.1, 2.7.1.2 | SMCB_RS05085 | -